Glycerolipid metabolism - Bradyrhizobium xenonodulans
KEGG pathway bxn00561
Organism: Bradyrhizobium xenonodulans (Prokaryotes > Bacteria > Alphaproteobacteria > Bradyrhizobium)
Genes are placed on KEGG's reference pathway by orthology. The organism may not use every step.
Only part of this genome's gene assignments is listed here.
Class: Metabolism > Lipid metabolism

[Reactions]
- Glycerol => sn-Glycerol 3-phosphate. ATP + Glycerol <=> ADP + sn-Glycerol 3-phosphate (R00847, EC 2.7.1.30). Catalysed by glycerol kinase: glpK (I3J27_35910).
- Acyl phosphate + sn-Glycerol 3-phosphate => 1-Acyl-sn-glycerol 3-phosphate. Acyl phosphate + sn-Glycerol 3-phosphate <=> 1-Acyl-sn-glycerol 3-phosphate + Orthophosphate (R12241, EC 2.3.1.275). Catalysed by acyl phosphate:glycerol-3-phosphate acyltransferase: plsY (I3J27_14740), plsY (I3J27_22025).
- 1,2-Diacyl-sn-glycerol => Phosphatidate. ATP + 1,2-Diacyl-sn-glycerol <=> ADP + Phosphatidate (R02240, EC 2.7.1.107). Catalysed by diacylglycerol kinase (ATP): I3J27_14940.
- D-Glyceraldehyde <=> D-Glycerate. D-Glyceraldehyde + NAD+ + H2O <=> D-Glycerate + NADH + H+ (R01752, EC 1.2.1.3). Catalysed by aldehyde dehydrogenase (NAD+): I3J27_14920.
- D-Glycerate => 2-Phospho-D-glycerate. D-Glycerate + ATP <=> 2-Phospho-D-glycerate + ADP (R08572, EC 2.7.1.165). Catalysed by glycerate 2-kinase: I3J27_35990.
- Acyl-[acyl-carrier protein] => Acyl phosphate. Acyl-[acyl-carrier protein] + Orthophosphate <=> Acyl phosphate + Acyl-carrier protein (R12240, EC 2.3.1.274). Catalysed by phosphate acyltransferase: plsX (I3J27_21640).
